AGORA2 Culturomica massiliensis DSM 103121: Valine, leucine, and isoleucine metabolism
Organism: Culturomica massiliensis DSM 103121
18 reactions and 16 genes.

1. (R)-2,3-Dihydroxy-3-methylpentanoate:NADP+ oxidoreductase (23DHMPO), EC 1.1.1.86
   (R)-2,3-Dihydroxy-3-methylpentanoate + NADP+ ⇌ (R)-3-Hydroxy-3-methyl-2-oxopentanoate + H+ + NADPH  (cytosol)
   Genes: BN8908_RS13470

2. dihydroxy-acid dehydratase (2,3-dihydroxy-3-methylbutanoate) (DHAD1), EC 4.2.1.9
   (R)-2,3-Dihydroxy-3-methylbutanoate → 3-methyl-2-oxobutanoate + H2O  (cytosol)
   Genes: BN8908_RS13455

3. 3-methyl-2-oxobutanoate synthase (3MOBS), EC 2.3.3.13, 4.1.3.12
   3-Carboxy-3-hydroxy-4-methylpentanoate + CoA + H+ ⇌ 3-methyl-2-oxobutanoate + Acetyl-CoA + H2O  (cytosol)
   Genes: BN8908_RS13475

4. Valine Transaminase (VALTA), EC 2.6.1.42, 2.6.1.6
   2-Oxoglutarate + L-valine ⇌ 3-methyl-2-oxobutanoate + L-glutamate  (cytosol)
   Genes: BN8908_RS05020 or BN8908_RS13085

5. Isoleucine Transaminase (ILETA), EC 2.6.1.42
   2-Oxoglutarate + L-isoleucine ⇌ 3-methyl-2-oxopentanoate + L-glutamate  (cytosol)
   Genes: BN8908_RS13085 or BN8908_RS05020

6. Leucine Transaminase (LEUTA), EC 2.6.1.42, 2.6.1.6, 2.6.1.67
   2-Oxoglutarate + L-leucine ⇌ 4-methyl-2-oxopentanoate + L-glutamate  (cytosol)
   Genes: BN8908_RS13085 or BN8908_RS05020

7. Dihydroxy-acid dehydratase (2,3-dihydroxy-3-methylpentanoate) (DHAD2), EC 4.2.1.9
   (R)-2,3-Dihydroxy-3-methylpentanoate → 3-methyl-2-oxopentanoate + H2O  (cytosol)
   Genes: BN8908_RS13455

8. (2R,3S)-3-methylmalate:NAD+ oxidoreductase (IPMD2)
   D-erythro-3-Methylmalate + NAD+ → 2-Oxobutanoate + CO2 + NADH  (cytosol)
   Genes: BN8908_RS13490

9. (S)-2-Aceto-2-hydroxybutanoate pyruvate-lyase (carboxylating) (ACHBPL), EC 2.2.1.6
   2-Oxobutanoate + Hydroxy ethyl Thiamin diphosphate ⇌ (S)-2-Aceto-2-hydroxybutanoate + Thiamine diphosphate  (cytosol)
   Genes: BN8908_RS13460 and BN8908_RS13465

10. pyruvatethiamin diphosphate acetaldehydetransferase (ACLS_a), EC 2.2.1.6
   H+ + Pyruvate + Thiamine diphosphate → CO2 + Hydroxy ethyl Thiamin diphosphate  (cytosol)
   Genes: BN8908_RS13465 and BN8908_RS13460

11. 3-isopropylmalate dehydrogenase (EC 1.1.1.85) (IPMDr)
   3-Carboxy-2-hydroxy-4-methylpentanoate + NAD+ ⇌ 3-Carboxy-4-methyl-2-oxopentanoate + H+ + NADH  (cytosol)
   Genes: BN8908_RS13490

12. 2-Oxo-4-methyl-3-carboxypentanoate decarboxylation (OMCDC), EC 1.1.1.85
   3-Carboxy-4-methyl-2-oxopentanoate + H+ → 4-methyl-2-oxopentanoate + CO2  (cytosol)

13. 3-isopropylmalate dehydratase (IPPMIa), EC 4.2.1.33
   3-Carboxy-2-hydroxy-4-methylpentanoate ⇌ 2-Isopropylmaleate + H2O  (cytosol)
   Genes: BN8908_RS13485 or ((BN8908_RS04135 or BN8908_RS13480) and BN8908_RS13485) or (BN8908_RS04135 or BN8908_RS13480)

14. 2-isopropylmalate hydratase (IPPMIb), EC 4.2.1.33
   2-Isopropylmaleate + H2O ⇌ 3-Carboxy-3-hydroxy-4-methylpentanoate  (cytosol)
   Genes: BN8908_RS13485 or (BN8908_RS13485 and (BN8908_RS13480 or BN8908_RS04135)) or (BN8908_RS13480 or BN8908_RS04135)

15. ketol-acid reductoisomerase (2,3-dihydroxy-3-methylbutanoate) (KARA1), EC 1.1.1.86
   (R)-2,3-Dihydroxy-3-methylbutanoate + NADP+ ⇌ (S)-2-Acetolactate + H+ + NADPH  (cytosol)
   Genes: BN8908_RS13470

16. ketol-acid reductoisomerase (2,3-dihydroxy-3-methylbutanoate) (KARA3), EC 1.1.1.86
   (R)-2,3-Dihydroxy-3-methylbutanoate + NADP+ ⇌ 2-Oxo-3-hydroxyisovalerate + H+ + NADPH  (cytosol)
   Genes: BN8908_RS13470

17. Methylmalonyl Coenzyme A Decarboxylase (MMCD), EC 4.1.1.9
   H+ + (S)-methylmalonyl-CoA(5-) → CO2 + Propanoyl-CoA  (cytosol)
   Genes: (BN8908_RS02370 or BN8908_RS06165) or BN8908_RS02385

18. 3-oxoacid CoA-transferase (Succinyl-CoA: acetoacetate) (OCOAT1r), EC 2.8.3.5
   Acetoacetate + Succinyl-CoA ⇌ Acetoacetyl-CoA + Succinate  (cytosol)
   Genes: BN8908_RS12250 and BN8908_RS12295

Genes: BN8908_RS13470, BN8908_RS13475, BN8908_RS13460, BN8908_RS13465, BN8908_RS13455, BN8908_RS13085, BN8908_RS05020, BN8908_RS13490, BN8908_RS13485, BN8908_RS04135, BN8908_RS13480, BN8908_RS02370, BN8908_RS06165, BN8908_RS02385, BN8908_RS12250, BN8908_RS12295